UDP-alpha-D-glucuronate biosynthesis in Nocardiopsis aegyptia

Class: Nucleotide-sugar biosynthesis. Proteins placed by automatic annotation (unreviewed entries).

Sub-pathway: UDP-alpha-D-glucuronate from UDP-alpha-D-glucose
Step 1 of 1: UDP-glucose 6-dehydrogenase (EC 1.1.1.22). Genes: HNR10_004229 (A0A7Z0JBH6)
  UDP-alpha-D-glucose + 2 NAD(+) + H2O = UDP-alpha-D-glucuronate + 2 NADH + 3 H(+) [RHEA:23596]
